Myo-inositol biosynthesis in Candida maltosa Xu316

Class: Polyol metabolism. Proteins placed by automatic annotation (unreviewed entries).

Sub-pathway: myo-inositol from D-glucose 6-phosphate
Step 1 of 2: inositol-3-phosphate synthase (EC 5.5.1.4). Genes: G210_0090 (M3IRR0)
  D-glucose 6-phosphate = 1D-myo-inositol 3-phosphate [RHEA:10716]
